Kat5
Organism: Mus musculus (translated from human by orthology)
Modification: phosphorylation
Evidence: text mining, prediction, high-throughput screens or automatic expansion of pathway diagrams; not curated as such by hand; the effect may be indirect
Protein name: Histone acetyltransferase KAT5

Proteins and sites reported downstream:
1. Prkdc: Ser2053 [Sparser; PMID 32832608]